Organism: Kutzneria kofuensis. Proteins placed by automatic annotation (unreviewed entries).

Sub-pathway: 2-dehydro-3-deoxy-D-gluconate from pectin
Step 1 of 5: pectinesterase (EC 3.1.1.11). Genes: BJ998_006437 (A0A7W9KMF8)
  [(1->4)-alpha-D-galacturonosyl methyl ester](n) + n H2O = [(1->4)-alpha-D-galacturonosyl](n) + n methanol + n H(+) [RHEA:22380]
Step 4 of 5: 5-dehydro-4-deoxy-D-glucuronate isomerase (EC 5.3.1.17). Genes: kduI (BJ998_003517, A0A7W9KGU5)
  5-dehydro-4-deoxy-D-glucuronate = 3-deoxy-D-glycero-2,5-hexodiulosonate [RHEA:23896]

Pathway: pectin degradation (glycan metabolism) in Kutzneria kofuensis.
